Glycine biosynthesis in Chryseobacterium lacus

Class: Amino-acid biosynthesis. Proteins placed by automatic annotation (unreviewed entries).

Sub-pathway: glycine from L-serine
Step 1 of 1: glycine hydroxymethyltransferase (EC 2.1.2.1). Genes: glyA (DQ356_00660, A0A368N3C0)
  (6R)-5,10-methylene-5,6,7,8-tetrahydrofolate + glycine + H2O = (6S)-5,6,7,8-tetrahydrofolate + L-serine [RHEA:15481]
